XMP biosynthesis via de novo pathway in Thalassobius vesicularis

Class: Purine metabolism. Proteins placed by automatic annotation (unreviewed entries).

Sub-pathway: XMP from IMP
Step 1 of 1: IMP dehydrogenase (EC 1.1.1.205). Genes: guaB (E7681_08340, A0A4S3MB00)
  IMP + NAD(+) + H2O = XMP + NADH + H(+) [RHEA:11708]
